Pathway: D-Amino acid metabolism - Methanosarcina thermophila TM-1
KEGG pathway mthr00470
Organism: Methanosarcina thermophila TM-1 (Prokaryotes > Archaea > Methanobacteriota > Methanosarcina)
Projected from a reference pathway through KEGG orthologs, so not all of it need apply to this organism.
Class: Metabolism > Metabolism of other amino acids

Reactions
- D-Glutamine => D-Glutamate. D-Glutamine + H2O <=> D-Glutamate + Ammonia (R01579, EC 3.5.1.2). Catalysed by phosphoribosylformylglycinamidine synthase subunit PurQ / glutaminase: MSTHT_0822.
- meso-2,6-Diaminoheptanedioate => L-Lysine. meso-2,6-Diaminoheptanedioate <=> L-Lysine + CO2 (R00451, EC 4.1.1.20). Catalysed by diaminopimelate decarboxylase: MSTHT_1393.
